# Cell wall organisation > hemicellulose > heteromannan > modification and degradation

Organism: Manihot esculenta
Source: MapMan bin assignment (MapMan store resource 540)

Cell wall organisation > hemicellulose > heteromannan > modification and degradation > mannan O-acetyltransferase (MOAT) (4):
LOC110608466, LOC110614915, manes.01g248000, manes.11g077700

Cell wall organisation > hemicellulose > heteromannan > modification and degradation > endo-beta-1,4-mannanase (7):
LOC110614980 LOC110619024 manes.s001000 manes.05g156900 LOC110630143 manes.s107800 LOC110620003

Identifier: 21.2.3.2
Parent bin: Cell wall organisation > hemicellulose > heteromannan
Child terms with annotated genes: Cell wall organisation > hemicellulose > heteromannan > modification and degradation > mannan O-acetyltransferase (MOAT) (4); Cell wall organisation > hemicellulose > heteromannan > modification and degradation > endo-beta-1,4-mannanase (7)
